MapMan bin: Solute transport > carrier-mediated transport > MOP superfamily > lipid-linked oligosaccharide transporter (RFT)
Species: Secale cereale
Database: MapMan bin assignment (PLAZA 5.0)
Identifier: 24.2.4.2
Parent bin: Solute transport > carrier-mediated transport > MOP superfamily

Genes assigned to this bin (1):
- GWHGASIY033759
